Organism: Tarenaya hassleriana
Source: SpiderflowerCyc enzyme list, placed on PMN pathways by enzyme name (computationally predicted pathway/genome database)

Steps:
1. 2 H2O + UTP => 2 H+ + 2 phosphate + UMP (EC 3.6.1.5)
   no enzyme is linked to this step in the database
2. UMP + H2O => uridine + phosphate (EC 3.1.3.5)
   no enzyme is linked to this step in the database
3. 2 H2O + CTP => 2 H+ + 2 phosphate + CMP (EC 3.6.1.5)
   no enzyme is linked to this step in the database
4. CMP + H2O => cytidine + phosphate (EC 3.1.3.91, 3.1.3.5)
   no enzyme is linked to this step in the database
5. ATP + UTP + L-glutamine + H2O => 2 H+ + ADP + phosphate + CTP + L-glutamate (EC 6.3.4.2)
   enzyme: CTP synthetase, encoded by LOC104811981, LOC104812695, LOC104814334, LOC104815924, LOC104816140, LOC104826408, LOC104825947

Genes (7): LOC104811981, LOC104812695, LOC104814334, LOC104815924, LOC104816140, LOC104826408, LOC104825947

Pathway name: UTP and CTP dephosphorylation I

Identifier: PWY-7185
Synonyms: pyrimidine nucleotides dephosphorylation
Pathway class: UTP and CTP Dephosphorylation
Linked pathways: UTP -> superpathway of pyrimidine ribonucleotides de novo biosynthesis
Evidence in the reference record: computational

Summary (from the reference record of this pathway):
General Background The de novo pathway of pyrimidine nucleotide synthesis produces only the uridine ribonucleotide UMP. All other ribo- and deoxyribonucleotides have to be derived from that nucleotide. Neither UMP nor UDP can be directly converted to CMP or CDP, respectively. The only uridine-based nucleotide that can be converted to a cytidine-based nucleotide is the triphosphate form UTP. Thus the conversion of uridine-based nucleotides to cytidine-based nucleotides involves the phosphorylation of the de novo-synthesized UMP to UTP and its conversion to CTP (see UTP and CTP de novo biosynthesis). Since the mono- and diphosphate forms are essential for protein and lipid glycosylation reactions (for example, in compounds such as CDP-glycerol and CMP-3-deoxy-β-D-manno-octulosonate), nucleotide triphosphates need to be dephosphorylated to the mono- and diphosphate forms. There are many enzymes that catalyze phosphorylation, dephosphorylation, and amination of pyrimidine nucleotides, and these enzymes are often restricted to specific taxonomic groups. Thus, several pathway variants exist in MetaCyc to describe these transformations. About This Pathway This pathway is predicted to occur only in eukaryotes and thermophilic bacteria and archaea, since one of its key enzymes, EC 3.6.1.15, nucleoside-triphosphatase, is not present in mesophilic bacteria (note that in this pathway display, the reactions of this enzyme are actually labeled as [EC 3.6.1.5]). This enzyme removes the terminal phosphate group from nucleoside triphosphates, generating the corresponding diphophates. Even though the enzymes EC 6.3.4.2, CTP synthase (glutamine hydrolysing), CTP synthase, and EC 3.1.3.5, 5′-nucleotidase, 5′-nucleotidase, have not been studied in plants at this time, they are predicted to function in them [PMID 16669783].
